Protein modification > lipidation > Cys-linked S-acylation > protein S-acyltransferase (PAT10)
Lotus japonicus, MapMan bin assignment (MapMan store resource 543)

Identifier: 18.3.3.4
Parent bin: Protein modification > lipidation > Cys-linked S-acylation

Genes assigned to this bin (1):
- lotjagi2g1v0376200
